Organism: Actinokineospora iranica. Proteins placed by automatic annotation (unreviewed entries).

Sub-pathway: L-glutamate from L-proline
Step 1 of 2: proline dehydrogenase (EC 1.5.5.2). Genes: SAMN05216174_11113 (A0A1G6UNA5)
  L-proline + a quinone = (S)-1-pyrroline-5-carboxylate + a quinol + H(+) [RHEA:23784]
Step 2 of 2: L-glutamate gamma-semialdehyde dehydrogenase (EC 1.2.1.88). Genes: SAMN05216174_108257 (A0A1G6SYD3)
  L-glutamate 5-semialdehyde + NAD(+) + H2O = L-glutamate + NADH + 2 H(+) [RHEA:30235]

Pathway: L-proline degradation into L-glutamate (amino-acid degradation) in Actinokineospora iranica.
